# Cobalamin transport and metabolism - Pseudomonas benzenivorans
KEGG pathway pbez04980
Organism: Pseudomonas benzenivorans (Prokaryotes > Bacteria > other Gammaproteobacteria > Pseudomonas)
Projected from a reference pathway through KEGG orthologs, so not all of it need apply to this organism.
Only part of this genome's gene assignments is listed here.
Class: Organismal Systems > Digestive system

[Genes]
  metH (SBP02_10745): 5-methyltetrahydrofolate--homocysteine methyltransferase [K00548; EC 2.1.1.13]
